Organism: Pseudomonas reidholzensis. Proteins placed by automatic annotation (unreviewed entries).

Member: tRNA (guanine(46)-N(7))-methyltransferase (EC 2.1.1.33). Genes: trmB (CCOS865_05277, A0A383S1U6)
  guanosine(46) in tRNA + S-adenosyl-L-methionine = N(7)-methylguanosine(46) in tRNA + S-adenosyl-L-homocysteine [RHEA:42708]

Pathway: N(7)-methylguanine-tRNA biosynthesis (trna modification) in Pseudomonas reidholzensis.
